Organism: Chlamydomonas reinhardtii
Source: MapMan bin assignment (MapMan 3, JGI v5.5)

Genes assigned to this bin (1):
- CHLRE_12g518950v5 (uncharacterized protein)

MapMan bin: glycolysis > cytosolic branch > phosphoglycerate mutase;misc > acid and other phosphatases
Parent bin: glycolysis > cytosolic branch > phosphoglycerate mutase;misc
